Glyoxylate cycle in Mesorhizobium tamadayense

Class: Carbohydrate metabolism. Proteins placed by automatic annotation (unreviewed entries).

Sub-pathway: (S)-malate from isocitrate
Step 2 of 2: malate synthase (EC 2.3.3.9). Genes: glcB (EH240_33330, A0A3P3EWB1)
  glyoxylate + acetyl-CoA + H2O = (S)-malate + CoA + H(+) [RHEA:18181]
